A KEGG organism pathway
Organism: Candidatus Annandia pinicola (Prokaryotes > Bacteria > Enterobacteria > Annandia)
Genes are placed on KEGG's reference pathway by orthology. The organism may not use every step.
Only part of this genome's gene assignments is listed here.

Reaction sequence 1 (genes listed for only part of it)
1. CO2 + D-Ribulose 1,5-bisphosphate => 3-Phospho-D-glycerate. Reaction R00024.
2. 3-Phospho-D-glycerate => 3-Phospho-D-glyceroyl phosphate. ATP + 3-Phospho-D-glycerate <=> ADP + 3-Phospho-D-glyceroyl phosphate (R01512, EC 2.7.2.3). Catalysed by phosphoglycerate kinase: pgk (GFK87_00002).
3. 3-Phospho-D-glyceroyl phosphate => D-Glyceraldehyde 3-phosphate. D-Glyceraldehyde 3-phosphate + Orthophosphate + NAD+ <=> 3-Phospho-D-glyceroyl phosphate + NADH + H+ (R01061, EC 1.2.1.12). Catalysed by glyceraldehyde 3-phosphate dehydrogenase (phosphorylating): gapA (GFK87_00251).
4. D-Glyceraldehyde 3-phosphate <=> Glycerone phosphate (R01015, EC 5.3.1.1). Catalysed by triosephosphate isomerase (TIM): tpiA (GFK87_00192).
5. D-Glyceraldehyde 3-phosphate + Glycerone phosphate => D-Fructose 1,6-bisphosphate. Reaction R01068.
6. D-Fructose 1,6-bisphosphate => D-Fructose 6-phosphate. Reaction R00762.
7. D-Fructose 6-phosphate + D-Glyceraldehyde 3-phosphate <=> D-Erythrose 4-phosphate + D-Xylulose 5-phosphate (R01067, EC 2.2.1.1). Catalysed by transketolase: tktA (GFK87_00001).
8. D-Erythrose 4-phosphate + Glycerone phosphate => Sedoheptulose 1,7-bisphosphate. Reaction R01829.
9. From the product of step 7: D-Erythrose 4-phosphate + D-Fructose 6-phosphate => Sedoheptulose 7-phosphate + D-Glyceraldehyde 3-phosphate. Reaction R08575.
10. From the product of step 8: Sedoheptulose 1,7-bisphosphate => Sedoheptulose 7-phosphate. Reaction R01845.
11. Sedoheptulose 7-phosphate + D-Glyceraldehyde 3-phosphate <=> D-Ribose 5-phosphate + D-Xylulose 5-phosphate (R01641, EC 2.2.1.1). Catalysed by transketolase: tktA.
12. D-Ribose 5-phosphate <=> D-Ribulose 5-phosphate (R01056, EC 5.3.1.6). Catalysed by ribose 5-phosphate isomerase A: rpiA (GFK87_00004).
13. From the product of step 11: D-Xylulose 5-phosphate => D-Ribulose 5-phosphate. D-Ribulose 5-phosphate <=> D-Xylulose 5-phosphate (R01529, EC 5.1.3.1). Catalysed by ribulose-phosphate 3-epimerase: rpe (GFK87_00022).
14. D-Ribulose 5-phosphate => D-Ribulose 1,5-bisphosphate. Reaction R01523.

The pathway described above: Carbon fixation in photosynthetic organisms - Candidatus Annandia pinicola
KEGG pathway apin00710
Class: Metabolism > Energy metabolism
